Cysteine and methionine metabolism - Leucobacter luti
KEGG pathway llut00270
Organism: Leucobacter luti (Prokaryotes > Bacteria > Actinomycetota > Leucobacter)
Projected from a reference pathway through KEGG orthologs, so not all of it need apply to this organism.
Class: Metabolism > Amino acid metabolism

[Cysteine biosynthesis, serine => cysteine (module M00021, complete in this genome)]
1. L-Serine <=> O-Acetyl-L-serine. L-Serine + Acetyl-CoA <=> O-Acetyl-L-serine + CoA (R00586, EC 2.3.1.30). Catalysed by serine O-acetyltransferase: cysE (K1X41_14000).
2. O-Acetyl-L-serine + Hydrogen sulfide => L-Cysteine. O-Acetyl-L-serine + Hydrogen sulfide <=> L-Cysteine + Acetate (R00897, EC 2.5.1.47). Catalysed by cysteine synthase: cysK (K1X41_14005).

[Methionine biosynthesis, aspartate => homoserine => methionine (module M00017, partly present)]
1. L-Aspartate => 4-Phospho-L-aspartate. ATP + L-Aspartate <=> ADP + 4-Phospho-L-aspartate (R00480, EC 2.7.2.4). Catalysed by aspartate kinase: K1X41_07075.
2. 4-Phospho-L-aspartate => L-Aspartate 4-semialdehyde. L-Aspartate 4-semialdehyde + Orthophosphate + NADP+ <=> 4-Phospho-L-aspartate + NADPH + H+ (R02291, EC 1.2.1.11). Catalysed by aspartate-semialdehyde dehydrogenase: K1X41_07070.
3. L-Aspartate 4-semialdehyde <=> L-Homoserine. L-Homoserine + NAD+ <=> L-Aspartate 4-semialdehyde + NADH + H+ (R01773, EC 1.1.1.3). Catalysed by homoserine dehydrogenase: K1X41_13965. Alternatively: L-Homoserine + NADP+ <=> L-Aspartate 4-semialdehyde + NADPH + H+ (R01775, EC 1.1.1.3). Catalysed by homoserine dehydrogenase: K1X41_13965.
4. L-Homoserine <=> O-Succinyl-L-homoserine. Succinyl-CoA + L-Homoserine <=> CoA + O-Succinyl-L-homoserine (R01777, EC 2.3.1.46). Catalysed by homoserine O-acetyltransferase/O-succinyltransferase: K1X41_04695.
5. O-Succinyl-L-homoserine => L-Cystathionine. Reaction R03260. No gene is listed for this step.
6. From the product of step 3: L-Homoserine => O-Phospho-L-homoserine. ATP + L-Homoserine <=> ADP + O-Phospho-L-homoserine (R01771, EC 2.7.1.39). Catalysed by homoserine kinase: thrB (K1X41_13970).
7. O-Phospho-L-homoserine => L-Cystathionine. Reaction R13363. No gene is listed for this step.
8. L-Cystathionine => L-Homocysteine. L-Cystathionine + H2O <=> L-Homocysteine + Ammonia + Pyruvate (R01286, EC 4.4.1.13). Catalysed by cysteine-S-conjugate beta-lyase: K1X41_11140.
9. L-Homocysteine => L-Methionine. 5-Methyltetrahydropteroyltri-L-glutamate + L-Homocysteine <=> Tetrahydropteroyltri-L-glutamate + L-Methionine (R04405, EC 2.1.1.14). Catalysed by 5-methyltetrahydropteroyltriglutamate--homocysteine methyltransferase: metE (K1X41_03910), K1X41_10680.

[Methionine degradation (module M00035, partly present)]
1. L-Methionine => S-Adenosyl-L-methionine. Orthophosphate + Diphosphate + S-Adenosyl-L-methionine <=> ATP + L-Methionine + H2O (R00177, EC 2.5.1.6). Catalysed by S-adenosylmethionine synthetase: metK (K1X41_02620).
2. S-Adenosyl-L-methionine => S-Adenosyl-L-homocysteine. S-Adenosyl-L-methionine + DNA cytosine <=> S-Adenosyl-L-homocysteine + 5-Methylcytosine in DNA (R04858, EC 2.1.1.37). Catalysed by DNA (cytosine-5)-methyltransferase 1: K1X41_05920.
3. S-Adenosyl-L-homocysteine => L-Homocysteine. S-Adenosyl-L-homocysteine + H2O <=> Adenosine + L-Homocysteine (R00192, EC 3.13.2.1). Catalysed by adenosylhomocysteinase: K1X41_03440.
4. L-Serine + L-Homocysteine => L-Cystathionine. Reaction R01290. No gene is listed for this step.

[Cysteine biosynthesis, methionine => cysteine (module M00609, partly present)]
1. L-Methionine => S-Adenosyl-L-methionine. Reaction R00177 (metK), as in step 1 of module M00035.
2. S-Adenosyl-L-methionine => S-Adenosyl-L-homocysteine. Reaction R10404. No gene is listed for this step.
3. S-Adenosyl-L-homocysteine => S-Ribosyl-L-homocysteine. S-Adenosyl-L-homocysteine + H2O <=> S-Ribosyl-L-homocysteine + Adenine (R00194, EC 3.2.2.9). Catalysed by adenosylhomocysteine nucleosidase: K1X41_06150.
4. S-Ribosyl-L-homocysteine => L-Homocysteine. S-Ribosyl-L-homocysteine <=> (S)-4,5-Dihydroxypentane-2,3-dione + L-Homocysteine (R01291, EC 4.4.1.21). Catalysed by S-ribosylhomocysteine lyase: K1X41_06160.
5. L-Homocysteine => L-Cystathionine. Reaction R10305. No gene is listed for this step.
6. L-Cystathionine <=> L-Cysteine. Reaction R01001. No gene is listed for this step.

[Further reactions]
* 5'-Methylthioadenosine => 5-Methylthio-D-ribose. 5'-Methylthioadenosine + H2O <=> Adenine + 5-Methylthio-D-ribose (R01401, EC 3.2.2.9). Catalysed by adenosylhomocysteine nucleosidase: K1X41_06150.
* S-Methyl-5-thio-D-ribose 1-phosphate <=> S-Methyl-5-thio-D-ribulose 1-phosphate (R04420, EC 5.3.1.23). Catalysed by methylthioribose-1-phosphate isomerase: mtnA (K1X41_13115).
* Methanethiol => L-Methionine. O-Acetyl-L-homoserine + Methanethiol <=> L-Methionine + Acetate (R00651, EC 2.5.1.49). Catalysed by O-acetylhomoserine (thiol)-lyase: K1X41_04690, K1X41_11135.
* L-Homoserine => O-Acetyl-L-homoserine. Acetyl-CoA + L-Homoserine <=> CoA + O-Acetyl-L-homoserine (R01776, EC 2.3.1.31). Catalysed by homoserine O-acetyltransferase/O-succinyltransferase: K1X41_04695.
* O-Acetyl-L-homoserine => L-Homocysteine. O-Acetyl-L-homoserine + Hydrogen sulfide <=> L-Homocysteine + Acetate (R01287, EC 2.5.1.49). Catalysed by O-acetylhomoserine (thiol)-lyase: K1X41_04690, K1X41_11135.
* O-Acetyl-L-homoserine => L-Homocysteine. O-Acetyl-L-homoserine + Thiosulfate + Thioredoxin + H+ <=> L-Homocysteine + Sulfite + Thioredoxin disulfide + Acetate (R02026). Catalysed by O-acetylhomoserine (thiol)-lyase: K1X41_04690, K1X41_11135.
* 2-Oxobutanoate <=> (S)-2-Aminobutanoate. (S)-2-Aminobutanoate + 2-Oxoglutarate <=> 2-Oxobutanoate + L-Glutamate (R10991, EC 2.6.1.42). Catalysed by branched-chain amino acid aminotransferase: K1X41_03010.
* L-Cysteine <=> Pyruvate. L-Cysteine + H2O <=> Hydrogen sulfide + Pyruvate + Ammonia (R00782, EC 4.4.1.13). Catalysed by cysteine-S-conjugate beta-lyase: K1X41_11140.
* 3-Sulfino-L-alanine => 3-Sulfinylpyruvate. 3-Sulfino-L-alanine + 2-Oxoglutarate <=> 3-Sulfinylpyruvate + L-Glutamate (R02619, EC 2.6.1.1). Catalysed by aspartate aminotransferase: K1X41_06695.
* L-Cysteine <=> Mercaptopyruvate. L-Cysteine + 2-Oxoglutarate <=> Mercaptopyruvate + Glutamate (R00896, EC 2.6.1.1). Catalysed by aspartate aminotransferase: K1X41_06695.
* L-Cysteate <=> 3-Sulfopyruvate. L-Cysteate + 2-Oxoglutarate <=> 3-Sulfopyruvate + L-Glutamate (R02433, EC 2.6.1.1). Catalysed by aspartate aminotransferase: K1X41_06695.
* L-Cystine => Thiocysteine. L-Cystine + H2O <=> Pyruvate + Ammonia + Thiocysteine (R02408, EC 4.4.1.13). Catalysed by cysteine-S-conjugate beta-lyase: K1X41_11140.
* L-Serine => Dehydroalanine. L-Serine <=> Dehydroalanine + H2O (R00590, EC 4.3.1.17). Catalysed by L-serine dehydratase: K1X41_13805.
* O-Phospho-L-serine <=> 3-Phosphonooxypyruvate. O-Phospho-L-serine + 2-Oxoglutarate <=> 3-Phosphonooxypyruvate + L-Glutamate (R04173, EC 2.6.1.52). Catalysed by phosphoserine aminotransferase: serC (K1X41_11830).
* 3-Phosphonooxypyruvate <=> 3-Phospho-D-glycerate. 3-Phospho-D-glycerate + NAD+ <=> 3-Phosphonooxypyruvate + NADH + H+ (R01513, EC 1.1.1.95). Catalysed by D-3-phosphoglycerate dehydrogenase / 2-oxoglutarate reductase: serA (K1X41_04150), K1X41_09395, K1X41_09660, K1X41_09690, K1X41_09795.
* O-Phospho-L-serine => L-Cysteine. O-Phospho-L-serine + Hydrogen sulfide <=> L-Cysteine + Orthophosphate (R07274, EC 2.5.1.47). Catalysed by cysteine synthase: cysK.
* (2R)-3-Sulfolactate <=> 3-Sulfopyruvate. (2R)-3-Sulfolactate + NAD+ <=> 3-Sulfopyruvate + NADH + H+ (R07136, EC 1.1.1.37). Catalysed by malate dehydrogenase: K1X41_03595.

[Modules complete in this genome]
* Cysteine biosynthesis, serine => cysteine (M00021)
